# TRA2B
Organism: Homo sapiens
Evidence: text mining, prediction, high-throughput screens or automatic expansion of pathway diagrams; not curated as such by hand
Identifier: P62995
Protein name: Transformer-2 protein homolog beta

Text-mined or predicted regulation:
1. AKT1 (RAC-alpha serine/threonine-protein kinase) acts on TRA2B [NetworKIN; PMID 17570479]
2. CDK1 (Cyclin-dependent kinase 1) acts on TRA2B [NetworKIN; PMID 17570479]
3. CDK2 (Cyclin-dependent kinase 2) acts on TRA2B [NetworKIN; PMID 17570479]
4. GSK3B (Glycogen synthase kinase-3 beta) acts on TRA2B [NetworKIN; PMID 17570479]
5. MAPK14 (Mitogen-activated protein kinase 14) acts on TRA2B [NetworKIN; PMID 17570479]
6. RPS6KA3 (Ribosomal protein S6 kinase alpha-3) acts on TRA2B [NetworKIN; PMID 17570479]
7. ETS1 (Protein C-ets-1) induces transcription of TRA2B [ExTRI, PAZAR, DoRothEA confidence D; PMID 23361474]
8. HES1 (Transcription factor HES-1) induces transcription of TRA2B [ExTRI; PMID 14990790]
9. HEY1 (Hairy/enhancer-of-split related with YRPW motif protein 1) induces transcription of TRA2B [ExTRI; PMID 14990790]
10. TFAP4 (Transcription factor AP-4) induces transcription of TRA2B [ExTRI; PMID 14990790]
11. Transcription factors without a cited paper, each regulates transcription of TRA2B: ARID2, ATF2, E2F1, E2F7, HMBOX1, NFATC1, SMAD5, STAT5A, TFDP1, ZBED1 [ReMap, DoRothEA confidence D]; CEBPA, CTCF, E2F4, EGR1, FOS, FOXA1, FOXP1, GATA2, GATA3, HNF4A, MITF, STAT1, TFAP2C [PAZAR, DoRothEA confidence D]; HSF1, TAF1 [ENCODE-proximal]; MYNN [ARACNe-GTEx, ReMap, DoRothEA confidence C]
12. Phosphorylation at Ser264 by CDK2 [KEA; PMID 17570479]; GSK3B [KEA; PMID 17570479]; RPS6KA3 [KEA; PMID 17570479]
13. Phosphorylation at Ser266 by AKT1 [KEA; PMID 17570479]; CDK1 [KEA; PMID 17570479]; GSK3B [KEA; PMID 17570479]; MAPK14 [KEA; PMID 17570479]